Kaladp0081s0379 targets
Kalanchoe laxiflora, PlantRegMap

Method: promoter scan with the factor's binding motif, no further support

Genes with the motif in their promoter (277):
Kaladp0001s0024, Kaladp0003s0002, Kaladp0006s0021, Kaladp0008s0242, Kaladp0008s0244, Kaladp0008s0583, Kaladp0008s0730, Kaladp0008s0732, Kaladp0008s0849, Kaladp0008s0866, Kaladp0009s0039, Kaladp0010s0063, Kaladp0011s0001, Kaladp0011s0037, Kaladp0011s0064, Kaladp0011s0147, Kaladp0011s0362, Kaladp0011s0374, Kaladp0011s0836, Kaladp0011s0853, Kaladp0011s0975, Kaladp0011s1002, Kaladp0011s1019, Kaladp0011s1106, Kaladp0011s1234,
Kaladp0012s0064, Kaladp0013s0009, Kaladp0013s0016, Kaladp0014s0029, Kaladp0015s0017, Kaladp0016s0020, Kaladp0016s0168, Kaladp0016s0174, Kaladp0016s0218, Kaladp0016s0314, Kaladp0018s0300, Kaladp0019s0112, Kaladp0020s0143, Kaladp0020s0186, Kaladp0021s0034, Kaladp0021s0046, Kaladp0023s0048, Kaladp0024s0189, Kaladp0024s0261, Kaladp0024s0280, Kaladp0024s0339, Kaladp0024s0494, Kaladp0024s0501, Kaladp0024s0662, Kaladp0024s0696,
Kaladp0024s0791, Kaladp0024s0809, Kaladp0024s0834, Kaladp0024s0897, Kaladp0024s0915, Kaladp0024s0936, Kaladp0024s0994, Kaladp0025s0040, Kaladp0026s0029, Kaladp0026s0059, Kaladp0028s0021, Kaladp0028s0096, Kaladp0029s0007, Kaladp0029s0129, Kaladp0029s0130, Kaladp0029s0162, Kaladp0030s0021, Kaladp0030s0085, Kaladp0030s0124, Kaladp0031s0032, Kaladp0032s0057, Kaladp0032s0231, Kaladp0032s0363, Kaladp0032s0364, Kaladp0033s0094,
Kaladp0033s0096, Kaladp0033s0169, Kaladp0033s0186, Kaladp0035s0081, Kaladp0036s0010, Kaladp0036s0077, Kaladp0036s0247, Kaladp0037s0017, Kaladp0037s0058, Kaladp0037s0059, Kaladp0037s0094, Kaladp0037s0236, Kaladp0037s0354, Kaladp0037s0368, Kaladp0037s0399, Kaladp0039s0220, Kaladp0039s0221, Kaladp0039s0251, Kaladp0039s0273, Kaladp0039s0637, Kaladp0039s0664, Kaladp0039s0776, Kaladp0040s0123, Kaladp0040s0165, Kaladp0040s0299,
Kaladp0040s0531, Kaladp0040s0565, Kaladp0042s0088, Kaladp0042s0089, Kaladp0042s0267, Kaladp0043s0007, Kaladp0043s0200, Kaladp0043s0201, Kaladp0045s0009, Kaladp0045s0232, Kaladp0045s0233, Kaladp0045s0333, Kaladp0046s0156, Kaladp0046s0275, Kaladp0046s0337, Kaladp0047s0015, Kaladp0047s0095, Kaladp0047s0106, Kaladp0047s0144, Kaladp0047s0154, Kaladp0048s0027, Kaladp0048s0183, Kaladp0048s0953, Kaladp0050s0003, Kaladp0050s0144,
Kaladp0051s0036, Kaladp0053s0130, Kaladp0053s0194, Kaladp0053s0226, Kaladp0053s0280, Kaladp0053s0282, Kaladp0053s0450, Kaladp0053s0474, Kaladp0053s0552, Kaladp0053s0692, Kaladp0055s0150, Kaladp0055s0161, Kaladp0055s0162, Kaladp0055s0464, Kaladp0055s0531, Kaladp0056s0012, Kaladp0057s0022, Kaladp0057s0028, Kaladp0058s0003, Kaladp0058s0016, Kaladp0058s0193, Kaladp0058s0287, Kaladp0058s0301, Kaladp0058s0310, Kaladp0058s0338,
Kaladp0058s0361, Kaladp0058s0565, Kaladp0058s0626, Kaladp0059s0032, Kaladp0059s0078, Kaladp0059s0090, Kaladp0059s0179, Kaladp0059s0217, Kaladp0060s0060, Kaladp0060s0146, Kaladp0060s0152, Kaladp0060s0198, Kaladp0060s0232, Kaladp0060s0306, Kaladp0060s0420, Kaladp0060s0471, Kaladp0061s0006, Kaladp0061s0130, Kaladp0062s0064, Kaladp0062s0069, Kaladp0067s0063, Kaladp0067s0069, Kaladp0067s0214, Kaladp0067s0242, Kaladp0068s0121,
Kaladp0068s0140, Kaladp0068s0156, Kaladp0068s0249, Kaladp0068s0257, Kaladp0068s0301, Kaladp0068s0377, Kaladp0069s0029, Kaladp0069s0062, Kaladp0070s0176, Kaladp0071s0157, Kaladp0071s0160, Kaladp0071s0201, Kaladp0071s0262, Kaladp0071s0386, Kaladp0071s0413, Kaladp0073s0055, Kaladp0073s0104, Kaladp0074s0081, Kaladp0074s0083, Kaladp0076s0039, Kaladp0076s0091, Kaladp0076s0367, Kaladp0079s0088, Kaladp0080s0113, Kaladp0080s0133,
Kaladp0081s0011, Kaladp0081s0133, Kaladp0081s0142, Kaladp0081s0182, Kaladp0081s0203, Kaladp0081s0371, Kaladp0082s0043, Kaladp0082s0078, Kaladp0082s0083, Kaladp0082s0141, Kaladp0082s0157, Kaladp0082s0175, Kaladp0082s0194, Kaladp0082s0214, Kaladp0083s0002, Kaladp0083s0094, Kaladp0084s0106, Kaladp0085s0124, Kaladp0086s0012, Kaladp0087s0111, Kaladp0087s0143, Kaladp0087s0162, Kaladp0088s0021, Kaladp0089s0004, Kaladp0093s0111,
Kaladp0093s0182, Kaladp0095s0542, Kaladp0095s0552, Kaladp0095s0614, Kaladp0095s0670, Kaladp0096s0037, Kaladp0096s0155, Kaladp0100s0034, Kaladp0101s0001, Kaladp0101s0064, Kaladp0101s0131, Kaladp0101s0276, Kaladp0101s0292, Kaladp0102s0050, Kaladp0103s0009, Kaladp0147s0001, Kaladp0162s0002, Kaladp0171s0001, Kaladp0210s0002, Kaladp0271s0001, Kaladp0316s0004, Kaladp0387s0001, Kaladp0395s0017, Kaladp0424s0002, Kaladp0433s0007,
Kaladp0442s0036, Kaladp0472s0008, Kaladp0472s0021, Kaladp0493s0005, Kaladp0515s0022, Kaladp0538s0026, Kaladp0574s0007, Kaladp0666s0016, Kaladp0674s0011, Kaladp0674s0128, Kaladp0756s0008, Kaladp0770s0001, Kaladp0778s0003, Kaladp0809s0056, Kaladp0835s0002, Kaladp0836s0003, Kaladp0891s0016, Kaladp0914s0003, Kaladp0926s0020, Kaladp0926s0026, Kaladp0995s0004, Kaladp1054s0001, Kaladp1071s0002, Kaladp1129s0001, Kaladp1260s0002,
Kaladp1324s0010, Kaladp1324s0021
